Organism: Formicarius rufipectus. Proteins placed by automatic annotation (unreviewed entries).

Member: non-specific serine/threonine protein kinase (EC 2.7.11.1). Genes: Dcaf1 (FORRUF_R10348, A0A7L0N8A6)
  L-seryl-[protein] + ATP = O-phospho-L-seryl-[protein] + ADP + H(+) [RHEA:17989]
  L-threonyl-[protein] + ATP = O-phospho-L-threonyl-[protein] + ADP + H(+) [RHEA:46608]
Member: small monomeric GTPase (EC 3.6.5.2). Genes: Rab40c (FORRUF_R06731, A0A7L0NFQ7)
  GTP + H2O = GDP + phosphate + H(+) [RHEA:19669]
Other members. Genes: Klhl21 (FORRUF_R09050, A0A7L0MWH9), Prkn (FORRUF_R06498, A0A7L0MX24), Sh3rf1 (FORRUF_R00951, A0A7L0MX57), Cbll1 (FORRUF_R03564, A0A7L0MY14), Asb14 (FORRUF_R12222, A0A7L0MY45), Ube4a (FORRUF_R06450, A0A7L0MYJ4), Fbxo31 (FORRUF_R08216, A0A7L0MYS5), Siah3 (FORRUF_R14084, A0A7L0MZ39), Fbxo5 (FORRUF_R09118, A0A7L0MZJ1), Tulp4 (FORRUF_R06237, A0A7L0MZK2), Klhl3 (FORRUF_R02876, A0A7L0MZY6), Rnf152 (FORRUF_R04335, A0A7L0N050), Cblb (FORRUF_R07824, A0A7L0N0E4), Trip12 (FORRUF_R01577, A0A7L0N0W1), Asb10 (FORRUF_R12433, A0A7L0N175), Spsb4 (FORRUF_R01586, A0A7L0N1L9), Asb3 (FORRUF_R02629, A0A7L0N354), Ddb1 (FORRUF_R00828, A0A7L0N3G1), Cul1 (FORRUF_R14488, A0A7L0N439), Fbxo32 (FORRUF_R11008, A0A7L0N506), Prpf19 (FORRUF_R00826, A0A7L0N5M4), Rnf146 (FORRUF_R03631, A0A7L0N620), Fbxo43 (FORRUF_R02498, A0A7L0N629), Cish (FORRUF_R10347, A0A7L0N634), Dtx2 (FORRUF_R00440, A0A7L0N6D5), Hectd1 (FORRUF_R09863, A0A7L0N6Y0), Klhl15 (FORRUF_R02704, A0A7L0N755), Klhl36 (FORRUF_R03182, A0A7L0N7N1), Asb12 (FORRUF_R14279, A0A7L0N7Q8), Wsb1 (FORRUF_R01354, A0A7L0N8S0), Rnf114 (FORRUF_R09310, A0A7L0N8V8), Cul5 (FORRUF_R00310, A0A7L0N968), Socs3 (FORRUF_R06261, A0A7L0N9H0), March4 (FORRUF_R05635, A0A7L0N9I5), Mib2 (FORRUF_R06413, A0A7L0N9V6), Spsb3 (FORRUF_R04832, A0A7L0NA03), Spsb1 (FORRUF_R04849, A0A7L0NB00), Ube4b (FORRUF_R04846, A0A7L0NB50), Smurf1 (FORRUF_R06100, A0A7L0NBE6), Dtx4 (FORRUF_R12750, A0A7L0NBL7), Mylip (FORRUF_R07983, A0A7L0NDR1), Asb5 (FORRUF_R06971, A0A7L0NE12), Klhl25 (FORRUF_R01659, A0A7L0NE15), Socs4 (FORRUF_R09206, A0A7L0NE37), Klhl17 (FORRUF_R13887, A0A7L0NEQ8), Fbxo45 (FORRUF_R05922, A0A7L0NEY4), March11 (FORRUF_R14161, A0A7L0NF72), Asb6 (FORRUF_R00485, A0A7L0NFD3), Rnf138 (FORRUF_R08554, A0A7L0NFG2), Kctd21 (FORRUF_R00896, A0A7L0NG89), Znrf3 (FORRUF_R13334, A0A7L0NGM2), Nedd4 (FORRUF_R11760, A0A7L0NHE3), Tiparp (FORRUF_R00275, A0A7L0NI13), Mib1 (FORRUF_R09654, A0A7L0NI26), Mkrn1 (FORRUF_R11086, A0A7L0NI42), Siah2 (FORRUF_R00259, A0A7L0NI67), Neurl2 (FORRUF_R13147, A0A7L0NIE6), Rnf182_0 (FORRUF_R11355, A0A7L0NIH9), Ifi35_1 (FORRUF_R15228, A0A7L0NIX2), Ubac1 (FORRUF_R08800, A0A7L0NJC5), Klhl22 (FORRUF_R05968, A0A7L0NJL5), Socs5 (FORRUF_R00781, A0A7L0NJR3), Rnf182_1 (FORRUF_R04615, A0A7L0NJS6), Traf6 (FORRUF_R08521, A0A7L0NK06), Asb4 (FORRUF_R11019, A0A7L0NKE0), Cbl (FORRUF_R11968, A0A7L0NL08), Ubr3 (FORRUF_R11776, A0A7L0NL99), Socs6 (FORRUF_R14473, A0A7L0NLC3), Asb13 (FORRUF_R01405, A0A7L0NLT9), Dtx3l (FORRUF_R08721, A0A7L0NM19), Siah1 (FORRUF_R10593, A0A7L0NMC2), Rnf20_0 (FORRUF_R02841, A0A7L0NMG1), Dtx1 (FORRUF_R11212, A0A7L0NMG4), Ltn1_0 (FORRUF_R05533, A0A7L0NN44), Wsb2 (FORRUF_R11211, A0A7L0NN58), Ubr1 (FORRUF_R04458, A0A7L0NND6), Asb11 (FORRUF_R03876, A0A7L0NNJ7), Uhrf2 (FORRUF_R02789, A0A7L0NNW7), Cul4a (FORRUF_R12476, A0A7L0NP23), Ltn1_1 (FORRUF_R05534, A0A7L0NP29), Dcaf13 (FORRUF_R13590, A0A7L0NPV4), Asb8 (FORRUF_R05116, A0A7L0NPV7), Uba6 (FORRUF_R01685, A0A7L0NPZ3), Asb9 (FORRUF_R03871, A0A7L0NQB7), Anapc2 (FORRUF_R03318, A0A7L0NQI5), Fbxo25 (FORRUF_R04057, A0A7L0NQN1), Rnf20_1 (FORRUF_R10134, A0A7L0NRE8), Socs7 (FORRUF_R14119, A0A7L0NRL8), Sh3rf3 (FORRUF_R04779, A0A7L0NS08), Anapc16 (FORRUF_R03426, A0A7L0NSA2), Rnf185 (FORRUF_R10575, A0A7L0NSR4), Socs1_1 (FORRUF_R02104, A0A7L0NT23), Rnf2 (FORRUF_R07995, A0A7L0NTP9), Asb7 (FORRUF_R13719, A0A7L0NUJ0), Cul2 (FORRUF_R12771, A0A7L0NWQ5), Rad18 (FORRUF_R06541, A0A7L0NWY2), Cul4b (FORRUF_R00134, A0A7L0NXC1), Asb2 (FORRUF_R10268, A0A7L0NY56), Rnf166 (FORRUF_R13485, A0A7L0P0T7), Spop (FORRUF_R08125, A0A7L0P1I3)

Pathway: protein ubiquitination (protein modification) in Formicarius rufipectus.
